EMBL GEMs Kaistia granuli DSM 23481 Ko04: Citric Acid Cycle
Organism: Kaistia granuli DSM 23481 Ko04
10 reactions and 9 genes.
The model file names no subsystems; reactions are grouped by the subsystem or pathway that their identifiers have in BiGG, VMH, KEGG or MetaCyc, so a group may be only a fragment of its pathway.

- Coenzyme A + S Succinyldihydrolipoamide => Succinyl-CoA + Dihydrolipoamide in the cytosol. Oxoglutarate dehydrogenase (dihydrolipoamide S-succinyltransferase) (EC 2.3.1.61), encoded by WP_018181928.1 or WP_018183066.1.
- ATP + Coenzyme A + Succinate <=> ADP + Phosphate + Succinyl-CoA in the cytosol. Succinyl-CoA synthetase (ADP-forming) (EC 6.2.1.5), encoded by WP_018183063.1 and WP_018183064.1.
- Fumarate + H2O <=> L-Malate in the cytosol. Fumarase (EC 4.2.1.2), encoded by WP_018183494.1.
- L-Malate + Nicotinamide adenine dinucleotide <=> H+ + Nicotinamide adenine dinucleotide - reduced + Oxaloacetate in the cytosol. Malate dehydrogenase (EC 1.1.1.37), encoded by WP_026304309.1.
- Acetyl-CoA + H2O + Oxaloacetate => Citrate + Coenzyme A + H+ in the cytosol. Citrate synthase (EC 2.3.3.3), encoded by WP_018185437.1.
- Citrate <=> Isocitrate in the cytosol. Aconitase (EC 4.2.1.3), encoded by WP_018183037.1.
- Cis-Aconitate + H2O <=> Isocitrate in the cytosol. Aconitase (half-reaction B, Isocitrate hydro-lyase) (EC 4.2.1.3), encoded by WP_018183037.1.
- Isocitrate + Nicotinamide adenine dinucleotide phosphate <=> 2-Oxoglutarate + CO2 + Nicotinamide adenine dinucleotide phosphate - reduced in the cytosol. Isocitrate dehydrogenase (NADP) (EC 1.1.1.42), encoded by WP_018185091.1.
- Citrate <=> Cis-Aconitate + H2O in the cytosol. Aconitase (half-reaction A, Citrate hydro-lyase) (EC 4.2.1.3), encoded by WP_018183037.1.
- Citrate => Acetate + Oxaloacetate in the cytosol. Citrate lyase (EC 4.1.3.6), no gene assigned.

Genes: WP_018183037.1, WP_018181928.1, WP_018183066.1, WP_018185437.1, WP_018183494.1, WP_018185091.1, WP_026304309.1, WP_018183063.1, WP_018183064.1